3-deoxy-D-manno-octulosonate biosynthesis in Trichloromonas acetexigens

Class: Carbohydrate biosynthesis. Proteins placed by automatic annotation (unreviewed entries).

Sub-pathway: 3-deoxy-D-manno-octulosonate from D-ribulose 5-phosphate
Step 2 of 3: 3-deoxy-8-phosphooctulonate synthase (EC 2.5.1.55). Genes: kdsA (FL622_02635, A0A550JLL7)
  D-arabinose 5-phosphate + phosphoenolpyruvate + H2O = 3-deoxy-alpha-D-manno-2-octulosonate-8-phosphate + phosphate [RHEA:14053]
